Organism: Fragaria vesca
Source: MapMan bin assignment (PLAZA 5.0)

Genes assigned to this bin (1):
- FvH4_6g11110

MapMan bin: Protein homeostasis > protein quality control > ER Quality Control (ERQC) machinery > BiP chaperone system > co-chaperone (ERdj3a)
Identifier: 19.1.1.2.2
Parent bin: Protein homeostasis > protein quality control > ER Quality Control (ERQC) machinery > BiP chaperone system
